Organism: Colius striatus. Proteins placed by automatic annotation (unreviewed entries).

Sub-pathway: L-serine from 3-phospho-D-glycerate
Step 2 of 3: phosphoserine transaminase (EC 2.6.1.52). Genes: N325_12177 (A0A091KJ08)
  O-phospho-L-serine + 2-oxoglutarate = 3-phosphooxypyruvate + L-glutamate [RHEA:14329]

Pathway: L-serine biosynthesis (amino-acid biosynthesis) in Colius striatus.
